Pentose phosphate pathway in Pseudoruegeria sabulilitoris GJMS 35
Subsystem of EMBL GEMs Pseudoruegeria sabulilitoris GJMS 35, a genome-scale metabolic model of Pseudoruegeria sabulilitoris GJMS 35. It holds 12 reactions and 18 genes.
The model file names no subsystems; reactions are grouped by the subsystem or pathway that their identifiers have in BiGG, VMH, KEGG or MetaCyc, so a group may be only a fragment of its pathway.

1. Sedoheptulose 1,7-bisphosphate D-glyceraldehyde-3-phosphate-lyase (FBA3), EC 4.1.2.13
   Sedoheptulose 1,7-bisphosphate ⇌ Dihydroxyacetone phosphate + D-Erythrose 4-phosphate  (cytosol)
   Genes: WP_068311233.1 or WP_068318059.1

2. Transaldolase (TALA), EC 2.2.1.2
   Glyceraldehyde 3-phosphate + Sedoheptulose 7-phosphate ⇌ D-Erythrose 4-phosphate + D-Fructose 6-phosphate  (cytosol)
   Genes: WP_068311688.1

3. Transketolase (TKT2), EC 2.2.1.1
   D-Erythrose 4-phosphate + D-Xylulose 5-phosphate ⇌ D-Fructose 6-phosphate + Glyceraldehyde 3-phosphate  (cytosol)
   Genes: WP_068307762.1 or WP_068311231.1 or (WP_068307265.1 and WP_068308072.1) or (WP_068307265.1 and WP_068308662.1) or (WP_068308072.1 and WP_068308661.1)

4. Transketolase (TKT1), EC 2.2.1.1
   Alpha-D-Ribose 5-phosphate + D-Xylulose 5-phosphate ⇌ Glyceraldehyde 3-phosphate + Sedoheptulose 7-phosphate  (cytosol)
   Genes: WP_068307762.1 or WP_068311231.1 or (WP_068307265.1 and WP_068308072.1) or (WP_068307265.1 and WP_068308662.1) or (WP_068308072.1 and WP_068308661.1)

5. Glucose 6-phosphate dehydrogenase (G6PDH2r), EC 1.1.1.49
   D-Glucose 6-phosphate + NADP+ ⇌ 6-phospho-D-glucono-1,5-lactone + H+ + NADPH  (cytosol)
   Genes: WP_068315055.1

6. 6-phosphogluconolactonase (PGL), EC 3.1.1.31
   6-phospho-D-glucono-1,5-lactone + H2O → 6-Phospho-D-gluconate + H+  (cytosol)
   Genes: WP_068315059.1

7. 6-phosphogluconate dehydratase (EDD), EC 4.2.1.12
   6-Phospho-D-gluconate → 2-Dehydro-3-deoxy-D-gluconate 6-phosphate + H2O  (cytosol)
   Genes: WP_068310391.1

8. 2-dehydro-3-deoxy-phosphogluconate aldolase (EDA), EC 4.1.2.55
   2-Dehydro-3-deoxy-D-gluconate 6-phosphate → Glyceraldehyde 3-phosphate + Pyruvate  (cytosol)
   Genes: WP_068310389.1

9. Glucose 6 phosphate isomerase (G6PI), EC 5.3.1.9
   D-Glucose 6-phosphate ⇌ Beta D glucose 6 phosphate  (cytosol)

10. Beta-D-Glucose-6-phosphate NADP+ 1-oxoreductase (G6PBDH), EC 1.1.1.49
   NADP+ + Beta D glucose 6 phosphate → 6-phospho-D-glucono-1,5-lactone + H+ + NADPH  (cytosol)
   Genes: WP_068315055.1

11. Ribose-5-phosphate isomerase (RPI), EC 5.3.1.6
   Alpha-D-Ribose 5-phosphate ⇌ D-Ribulose 5-phosphate  (cytosol)
   Genes: WP_068307759.1 or WP_068312147.1 or WP_068316112.1

12. Ribulose 5-phosphate 3-epimerase (RPE), EC 5.1.3.1
   D-Ribulose 5-phosphate ⇌ D-Xylulose 5-phosphate  (cytosol)
   Genes: WP_068311601.1 or WP_068315003.1

Genes: WP_068310389.1, WP_068310391.1, WP_068311233.1, WP_068318059.1, WP_068315055.1, WP_068315059.1, WP_068311601.1, WP_068315003.1, WP_068307759.1, WP_068312147.1, WP_068316112.1, WP_068311688.1, WP_068307762.1, WP_068311231.1, WP_068307265.1, WP_068308072.1, WP_068308662.1, WP_068308661.1